N-acetylneuraminate metabolism in Candidatus Nitrosopumilus koreensis AR1

Class: Amino-sugar metabolism. Proteins placed by automatic annotation (unreviewed entries).

Member: CMP-N-acetylneuraminate monooxygenase (EC 1.14.18.2). Genes: NKOR_00480 (K0B1Y2)
  CMP-N-acetyl-beta-neuraminate + 2 Fe(II)-[cytochrome b5] + O2 + 2 H(+) = CMP-N-glycoloyl-beta-neuraminate + 2 Fe(III)-[cytochrome b5] + H2O [RHEA:16145]
